One subsystem of AGORA2 Photobacterium damselae subsp damselae CIP 102761, a genome-scale metabolic model of Photobacterium damselae subsp damselae CIP 102761, version 2.01: 15 reactions and 9 genes.
Reactions are grouped by the subsystem they have in other AGORA2 strains.

1. 1-deoxy-D-xylulose 5-phosphate synthase, EC 4.1.3.37
   Glyceraldehyde 3-phosphate + H+ + Pyruvate → CO2 + 1-deoxy-D-xylulose 5-phosphate  (cytoplasm)
   Genes: VDA_RS09455

2. 1-deoxy-D-xylulose reductoisomerase, reversible, EC 1.1.1.267
   1-deoxy-D-xylulose 5-phosphate + H+ + NADPH ⇌ 2-C-methyl-D-erythritol 4-phosphate + NADP+  (cytoplasm)
   Genes: VDA_RS01305

3. 2-C-methyl-D-erythritol 4-phosphate cytidylyltransferase, EC 2.7.7.60
   2-C-methyl-D-erythritol 4-phosphate + CTP + H+ → 4-(cytidine 5-diphospho)-2-C-methyl-D-erythritol + Diphosphate  (cytoplasm)
   Genes: VDA_RS00680

4. 4-(cytidine 5-diphospho)-2-C-methyl-D-erythritol kinase, EC 2.7.1.148
   4-(cytidine 5-diphospho)-2-C-methyl-D-erythritol + ATP → 2-phospho-4-(cytidine 5-diphospho)-2-C-methyl-D-erythritol + ADP + H+  (cytoplasm)
   Genes: VDA_RS01925

5. 2-C-methyl-D-erythritol 2,4-cyclodiphosphate synthase, EC 4.6.1.12
   2-phospho-4-(cytidine 5-diphospho)-2-C-methyl-D-erythritol → 2-C-methyl-D-erythritol 2,4-cyclodiphosphate + CMP  (cytoplasm)
   Genes: VDA_RS00685

6. 2C-methyl-D-erythritol 2,4 cyclodiphosphate dehydratase, EC 1.17.7.1
   2-C-methyl-D-erythritol 2,4-cyclodiphosphate + NADH → 1-hydroxy-2-methyl-2-(E)-butenyl 4-diphosphate + H2O + NAD+  (cytoplasm)
   Genes: VDA_RS09615

7. 1-hydroxy-2-methyl-2-(E)-butenyl 4-diphosphate reductase (dmpp), EC 1.17.1.2
   1-hydroxy-2-methyl-2-(E)-butenyl 4-diphosphate + H+ + NADH → Dimethylallyl diphosphate + H2O + NAD+  (cytoplasm)
   Genes: VDA_RS10555

8. 4-hydroxy-3-methylbut-2-enyl diphosphate reductase (NADP), reversible, EC 1.17.1.2
   1-hydroxy-2-methyl-2-(E)-butenyl 4-diphosphate + H+ + NADPH ⇌ Dimethylallyl diphosphate + H2O + NADP+  (cytoplasm)
   Genes: VDA_RS10555

9. 1-hydroxy-2-methyl-2-(E)-butenyl 4-diphosphate reductase (ipdp), EC 1.17.1.2
   1-hydroxy-2-methyl-2-(E)-butenyl 4-diphosphate + H+ + NADH → H2O + Isopentenyl diphosphate + NAD+  (cytoplasm)
   Genes: VDA_RS10555

10. geranylgeranyltranstransferase, EC 2.5.1.81
   2-trans,6-trans,10-trans-geranylgeranyl diphosphate(3-) + Isopentenyl diphosphate → all-trans-Pentaprenyl diphosphate + Diphosphate  (cytoplasm)
   Genes: VDA_RS11355

11. trans-pentaprenyltranstransferase, EC 2.5.1.90
   Isopentenyl diphosphate + all-trans-Pentaprenyl diphosphate → all-trans-Hexaprenyl diphosphate + Diphosphate  (cytoplasm)
   Genes: VDA_RS11355

12. trans-hexaprenyltranstransferase, EC 2.5.1.30
   all-trans-Hexaprenyl diphosphate + Isopentenyl diphosphate → all-trans-Heptaprenyl diphosphate + Diphosphate  (cytoplasm)
   Genes: VDA_RS11355

13. all-trans-Heptaprenyltransferase, EC 2.5.1.90
   all-trans-Heptaprenyl diphosphate + Isopentenyl diphosphate → all-trans-Octaprenyl diphosphate + Diphosphate  (cytoplasm)
   Genes: VDA_RS11355

14. isopentenyl-diphosphateNAD(P)+ oxidoreductase, EC 1.17.1.2
   1-hydroxy-2-methyl-2-(E)-butenyl 4-diphosphate + H+ + NADPH → H2O + Isopentenyl diphosphate + NADP+  (cytoplasm)
   Genes: VDA_RS10555

15. solanesyl-diphosphate:4-hydroxybenzoate nonaprenyltransferase
   4-hydroxybenzoate + all-trans-Nonaprenyl diphosphate; solanesyl diphosphate ⇌ Nonaprenyl-4-hydroxybenzoate + Diphosphate  (cytoplasm)
   Genes: VDA_RS13550

Subsystem: Terpenoid backbone biosynthesis